Organism: Populus trichocarpa
Source: MapMan bin assignment (PLAZA 5.0)

Genes assigned to this bin (4):
LOC7461221, LOC7461507, LOC7464030, LOC7464426

MapMan bin: Protein modification > phosphorylation > TKL protein kinase superfamily > protein kinase (LRR-XIV)
Identifier: 18.4.1.14
Parent bin: Protein modification > phosphorylation > TKL protein kinase superfamily
